Organism: Fragaria vesca
Source: MapMan bin assignment (PLAZA 5.0)

Component COG1 (2):
FvH4_3g34230, FvH4_5g28760

Component COG2 (1):
FvH4_5g08050

Component COG3 (1):
FvH4_1g09540

Component COG4 (2):
FvH4_4g00571, FvH4_7g17670

Component COG5 (1):
FvH4_6g38530

Component COG6 (1):
FvH4_2g37280

Component COG7 (2):
FvH4_7g19100, FvH4_7g27490

Component COG8 (2):
FvH4_2g31510, FvH4_4g33140

MapMan bin: Vesicle trafficking > Golgi-ER retrograde trafficking > vesicle tethering > COG tethering complex
Identifier: 22.2.3.1
Parent bin: Vesicle trafficking > Golgi-ER retrograde trafficking > vesicle tethering
Child terms with annotated genes: Vesicle trafficking > Golgi-ER retrograde trafficking > vesicle tethering > COG tethering complex > component COG1 (2); Vesicle trafficking > Golgi-ER retrograde trafficking > vesicle tethering > COG tethering complex > component COG2 (1); Vesicle trafficking > Golgi-ER retrograde trafficking > vesicle tethering > COG tethering complex > component COG3 (1); Vesicle trafficking > Golgi-ER retrograde trafficking > vesicle tethering > COG tethering complex > component COG4 (2); Vesicle trafficking > Golgi-ER retrograde trafficking > vesicle tethering > COG tethering complex > component COG5 (1); Vesicle trafficking > Golgi-ER retrograde trafficking > vesicle tethering > COG tethering complex > component COG6 (1); Vesicle trafficking > Golgi-ER retrograde trafficking > vesicle tethering > COG tethering complex > component COG7 (2); Vesicle trafficking > Golgi-ER retrograde trafficking > vesicle tethering > COG tethering complex > component COG8 (2)
